Organism: Coccomyxa subellipsoidea C-169
Source: CsubellipsoideaCyc 1.0 (computationally predicted pathway/genome database)

Reaction steps:
1. 1-oleoyl-2-oleoyl-phosphatidylcholine + oxygen + 2 ferrocytochrome b5 + 2 H+ => 1-linoleoyl-2-oleoyl-phosphatidylcholine + 2 H2O + 2 ferricytochrome b5 (EC 1.14.19.22)
   no enzyme is linked to this step in the database
2. 1-linoleoyl-2-oleoyl-phosphatidylcholine + oxygen + 2 ferrocytochrome b5 + 2 H+ => 1-α-linolenoyl-2-oleoyl-phosphatidylcholine + 2 H2O + 2 ferricytochrome b5 (EC 1.14.19.25)
   no enzyme is linked to this step in the database
3. 1-α-linolenoyl-2-oleoyl-phosphatidylcholine + oxygen + 2 ferrocytochrome b5 + 2 H+ => 1-α-linolenoyl-2-linoleoyl-phosphatidylcholine + 2 H2O + 2 ferricytochrome b5 (EC 1.14.19.22)
   no enzyme is linked to this step in the database
4. 1-oleoyl-2-oleoyl-phosphatidylcholine + oxygen + 2 ferrocytochrome b5 + 2 H+ => 1-oleoyl-2-linoleoyl-phosphatidylcholine + 2 H2O + 2 ferricytochrome b5 (EC 1.14.19.22)
   no enzyme is linked to this step in the database
5. 1-oleoyl-2-linoleoyl-phosphatidylcholine + oxygen + 2 ferrocytochrome b5 + 2 H+ => 1-linoleoyl-2-linoleoyl-phosphatidylcholine + 2 H2O + 2 ferricytochrome b5 (EC 1.14.19.22)
   no enzyme is linked to this step in the database
6. 1-linoleoyl-2-linoleoyl-phosphatidylcholine + oxygen + 2 ferrocytochrome b5 + 2 H+ => 1-α-linolenoyl-2-linoleoyl-phosphatidylcholine + 2 H2O + 2 ferricytochrome b5 (EC 1.14.19.25)
   no enzyme is linked to this step in the database
7. 1-α-linolenoyl-2-linoleoyl-phosphatidylcholine + oxygen + 2 ferrocytochrome b5 + 2 H+ => 1-α-linolenoyl-2-α-linolenoyl-phosphatidylcholine + 2 H2O + 2 ferricytochrome b5 (EC 1.14.19.25)
   no enzyme is linked to this step in the database
   follows step 3
8. 1-oleoyl-2-linoleoyl-phosphatidylcholine + oxygen + 2 ferrocytochrome b5 + 2 H+ => 1-oleoyl-2-α-linolenoyl-phosphatidylcholine + 2 H2O + 2 ferricytochrome b5 (EC 1.14.19.25)
   no enzyme is linked to this step in the database
   follows step 4
9. 1-oleoyl-2-α-linolenoyl-phosphatidylcholine + oxygen + 2 ferrocytochrome b5 + 2 H+ => 1-linoleoyl-2-α-linolenoyl-phosphatidylcholine + 2 H2O + 2 ferricytochrome b5 (EC 1.14.19.22)
   no enzyme is linked to this step in the database
10. 1-linoleoyl-2-oleoyl-phosphatidylcholine + oxygen + 2 ferrocytochrome b5 + 2 H+ => 1-linoleoyl-2-linoleoyl-phosphatidylcholine + 2 H2O + 2 ferricytochrome b5 (EC 1.14.19.22)
   no enzyme is linked to this step in the database
   follows step 1
11. 1-linoleoyl-2-linoleoyl-phosphatidylcholine + oxygen + 2 ferrocytochrome b5 + 2 H+ => 1-linoleoyl-2-α-linolenoyl-phosphatidylcholine + 2 H2O + 2 ferricytochrome b5 (EC 1.14.19.25)
   no enzyme is linked to this step in the database
   follows step 5
12. 1-linoleoyl-2-α-linolenoyl-phosphatidylcholine + oxygen + 2 ferrocytochrome b5 + 2 H+ => 1-α-linolenoyl-2-α-linolenoyl-phosphatidylcholine + 2 H2O + 2 ferricytochrome b5 (EC 1.14.19.25)
   no enzyme is linked to this step in the database
   follows step 9
13. 1-oleoyl-2-palmitoyl-phosphatidylglycerol + oxygen + 2 reduced ferredoxin [iron-sulfur] cluster + 2 H+ => 1-linoleoyl-2-palmitoyl-phosphatidylglycerol + 2 H2O + 2 oxidized ferredoxin [iron-sulfur] cluster (EC 1.14.19.23)
   enzyme: 1-18:1-2-16:0-phosphatidylglycerol desaturase, encoded by 47044; evidence: computational
14. 1-linoleoyl-2-palmitoyl-phosphatidylglycerol + oxygen + 2 reduced ferredoxin [iron-sulfur] cluster + 2 H+ => 1-α-linolenoyl-2-palmitoyl-phosphatidylglycerol + 2 H2O + 2 oxidized ferredoxin [iron-sulfur] cluster (EC 1.14.19.35)
   enzyme: 1-18:2-2-16:0-phosphatidylglycerol desaturase, encoded by 67054, 44340; evidence: computational
15. 1-α-linolenoyl-2-palmitoyl-phosphatidylglycerol + oxygen + 2 reduced ferredoxin [iron-sulfur] cluster + 2 H+ => 1-α-linolenoyl-2-(3E)-hexadecenoyl-phosphatidylglycerol + 2 H2O + 2 oxidized ferredoxin [iron-sulfur] cluster (EC 1.14.19.43)
   enzyme: 1-18:3-2-16:0-phosphatidylglycerol desaturase, encoded by 11426; evidence: computational
16. 1-oleoyl-2-palmitoyl-phosphatidylglycerol + oxygen + 2 reduced ferredoxin [iron-sulfur] cluster + 2 H+ => 1-oleoyl-2-(3E)-hexadecenoyl-phosphatidylglycerol + 2 H2O + 2 oxidized ferredoxin [iron-sulfur] cluster (EC 1.14.19.43)
   enzyme: 1-18:1-2-16:0-phosphatidylglycerol desaturase, encoded by 11426; evidence: computational
17. 1-oleoyl-2-(3E)-hexadecenoyl-phosphatidylglycerol + oxygen + 2 reduced ferredoxin [iron-sulfur] cluster + 2 H+ => 1-linoleoyl-2-(3E)-hexadecenoyl-phosphatidylglycerol + 2 H2O + 2 oxidized ferredoxin [iron-sulfur] cluster (EC 1.14.19.23)
   enzyme: 1-18:1-2-trans-16:1-phosphatidylglycerol desaturase, encoded by 47044; evidence: computational
18. 1-linoleoyl-2-palmitoyl-phosphatidylglycerol + oxygen + 2 reduced ferredoxin [iron-sulfur] cluster + 2 H+ => 1-linoleoyl-2-(3E)-hexadecenoyl-phosphatidylglycerol + 2 H2O + 2 oxidized ferredoxin [iron-sulfur] cluster (EC 1.14.19.43)
   enzyme: 1-18:2-2-16:0-phosphatidylglycerol desaturase, encoded by 11426; evidence: computational
   follows step 13
19. 1-linoleoyl-2-(3E)-hexadecenoyl-phosphatidylglycerol + oxygen + 2 reduced ferredoxin [iron-sulfur] cluster + 2 H+ => 1-α-linolenoyl-2-(3E)-hexadecenoyl-phosphatidylglycerol + 2 H2O + 2 oxidized ferredoxin [iron-sulfur] cluster (EC 1.14.19.35)
   enzyme: 1-18:2-2-trans-16:1-phosphatidylglycerol desaturase, encoded by 67054, 44340; evidence: computational
   follows step 17
20. 1-palmitoyl-2-oleoyl-phosphatidylcholine + oxygen + 2 ferrocytochrome b5 + 2 H+ => 1-palmitoyl-2-linoleoyl-phosphatidylcholine + 2 H2O + 2 ferricytochrome b5 (EC 1.14.19.22)
   no enzyme is linked to this step in the database
21. 1-palmitoyl-2-linoleoyl-phosphatidylcholine + oxygen + 2 ferrocytochrome b5 + 2 H+ => 1-palmitoyl-2-α-linolenoyl-phosphatidylcholine + 2 H2O + 2 ferricytochrome b5 (EC 1.14.19.25)
   no enzyme is linked to this step in the database

Genes (4): 47044, 67054, 44340, 11426

Pathway name: phospholipid desaturation

Identifier: PWY-762
Synonyms: fatty acid desaturation; polyunsaturated phospholipid biosynthesis
Pathway class: Phospholipid Biosynthesis
Evidence: computational

Summary:
Fatty acids constitute a major component of plant membranes in the form of glycerolipids, mainly phosphoglycerolipids and glycosylglycerolipids. The majority of them have C16 or C18 carbon chains and are attached to the sn-1 and sn-2 positions of the glycerol backbone. In Arabidopsis, the major fatty acids are C16:0, C16:1, C16:2, C16:3, C18:1, C18:2, and C18:3. Unsaturated fatty acids are significant to membrane functions such as photosynthesis and cold tolerance. C16:3 and C18:3 together make up more than 90% of the fatty acid content of monogalactosyldiacylglycerol (MGDG), a major glycosylglycerolipid of leaf chloroplast membranes. 

C18:1 is desaturated from C18:0 in the form of stearoyl-ACP (oleate biosynthesis I (plants)) and is subsequently incorporated into glycerolipids. The rest of the unsaturated fatty acids, C16:1, C16:2, C16:3, C18:2 and C18:3, on the other hand, are desaturated from C16:0 or C18:1 after C16:0 and C18:1 are incorporated into glycerolipids. These latter desaturation processes are catalyzed by membrane-bound fatty acid desaturases, and occur in chloroplasts and ER. Fatty acid desaturation is best studied in Arabidopsis using desaturase mutants. 

The desaturation of phosphatidylglycerol occurs in the chloroplast, and the desaturation of phosphatidylcholine occurs in the ER. Note that desaturation occurs on both sn-1 and sn-2 acyl chains, and that the order of the desaturation steps on one chain versus the other is not known. Here, all the possible steps are presented.
